One subsystem of EMBL GEMs Nocardiopsis alkaliphila YIM 80379, a genome-scale metabolic model of Nocardiopsis alkaliphila YIM 80379: 19 reactions and 16 genes.
The model file names no subsystems; reactions are grouped by the subsystem or pathway that their identifiers have in BiGG, VMH, KEGG or MetaCyc, so a group may be only a fragment of its pathway.

1. Homoserine O trans acetylase, EC 2.3.1.31
   Acetyl-CoA + L-Homoserine <-> CoA + O Acetyl L homoserine  (cytosol)
   Genes: WP_017604368.1

2. O acetylhomoserine  thiol  lyase, EC 2.5.1.49
   Hydrogen sulfide + O Acetyl L homoserine -> Acetate + H+ + L-Homocysteine  (cytosol)
   Genes: WP_017605386.1

3. Adenosylhomocysteinase, EC 3.3.1.1
   S-Adenosyl-L-homocysteine + H2O <-> Adenosine + L-Homocysteine  (cytosol)
   Genes: WP_017604622.1 or WP_017604623.1

4. Cystathionine beta synthase, EC 4.2.1.22
   L-Homocysteine + L-Serine -> L-Cystathionine + H2O  (cytosol)
   Genes: WP_017605682.1

5. Cystathionine g lyase, EC 4.4.1.1
   L-Cystathionine + H2O -> 2-Oxobutanoate + L-Cysteine + Ammonium  (cytosol)
   Genes: WP_017605386.1

6. O-succinylhomoserine lyase (L-cysteine), EC 2.5.1.48
   L-Cysteine + O-Succinyl-L-homoserine -> L-Cystathionine + H+ + Succinate  (cytosol)
   Genes: WP_017605386.1

7. Cystathionine b-lyase, EC 4.4.1.8
   L-Cystathionine + H2O -> L-Homocysteine + Ammonium + Pyruvate  (cytosol)
   Genes: WP_017604369.1 or WP_017605386.1

8. Homocysteine S-methyltransferase, EC 2.1.1.10
   S-Adenosyl-L-methionine + L-Homocysteine -> S-Adenosyl-L-homocysteine + H+ + L-Methionine  (cytosol)
   Genes: WP_017603123.1 or WP_033303599.1

9. Cytosine 5 methyltransferase, EC 2.1.1.37
   S-Adenosyl-L-methionine + Cytosine <-> S-Adenosyl-L-homocysteine + H+ + 5-Methylcytosine  (cytosol)

10. Methionine adenosyltransferase, EC 2.5.1.6
   ATP + H2O + L-Methionine -> S-Adenosyl-L-methionine + Phosphate + Diphosphate  (cytosol)
   Genes: WP_017605982.1

11. Methionine g lyase, EC 4.4.1.11
   H2O + L-Methionine -> 2-Oxobutanoate + Ammonium + Methanethiol  (cytosol)
   Genes: WP_017605386.1

12. Methionine oxidation (spontaneous)
   Hydrogen peroxide + L-Methionine -> H2O + L-Methionine Sulfoxide  (cytosol)
   Genes: none (spontaneous)

13. L-methionine-S-oxide reductase, EC 1.8.4.14
   L-Methionine Sulfoxide + Reduced thioredoxin -> H2O + L-Methionine + Oxidized thioredoxin  (cytosol)
   Genes: (WP_017603813.1 and WP_083903403.1) or (WP_017604034.1 and WP_083903403.1) or (WP_017604034.1 and WP_083903406.1) or (WP_017606869.1 and WP_083903403.1) or (WP_017606869.1 and WP_083903406.1)

14. Methionine oxidation 2 (spontaneous)
   Hydrogen peroxide + L-Methionine -> H2O + L-methionine-R-sulfoxide  (cytosol)
   Genes: none (spontaneous)

15. L-methionine-R-sulfoxide reductase, EC 1.8.4.14
   L-methionine-R-sulfoxide + Reduced thioredoxin -> H2O + L-Methionine + Oxidized thioredoxin  (cytosol)
   Genes: WP_017605338.1

16. Methionine synthase, EC 2.1.1.13
   5-Methyltetrahydrofolate + L-Homocysteine -> H+ + L-Methionine + 5,6,7,8-Tetrahydrofolate  (cytosol)
   Genes: WP_083903454.1

17. Homoserine O-succinyltransferase, EC 2.3.1.46
   L-Homoserine + Succinyl-CoA -> CoA + O-Succinyl-L-homoserine  (cytosol)

18. O-succinylhomoserine lyase (H2S), EC 2.5.1.48
   Hydrogen sulfide + O-Succinyl-L-homoserine -> H+ + L-Homocysteine + Succinate  (cytosol)
   Genes: WP_017605386.1

19. O succinylhomoserine lyase  elimination   reversible, EC 4.2.99.9
   H2O + O-Succinyl-L-homoserine -> 2-Oxobutanoate + H+ + Ammonium + Succinate  (cytosol)
   Genes: WP_017605386.1

Subsystem: Methionine Metabolism